Cysteine biosynthesis in Kushneria marisflavi SW32

Genome GCF_002157205.1 (Gammaproteobacteria); 6 of 8 orthologous groups present.

- CysN, Sulfate adenylyltransferase large subunit (COG2895; EC 2.7.7.4): B9H00_RS13990 (WP_086901170.1, 474 aa)
- CysH, Phosphoadenylyl sulfate (PAPS) reductase (COG0175; EC 1.8.4.8): B9H00_RS08675 (WP_086900328.1, 507 aa), B9H00_RS13985 (WP_086901169.1, 303 aa), B9H00_RS14700 (WP_086901284.1, 206 aa)
- CysJ, Sulfite reductase alpha subunit (flavoprotein) (COG0369; EC 1.8.1.2): B9H00_RS01805 (WP_086899215.1, 602 aa)
- CysI, Sulfite reductase beta subunit (hemoprotein) (COG0155; EC 1.8.1.2): B9H00_RS01810 (WP_086899216.1, 580 aa), B9H00_RS05885 (WP_086899865.1, 464 aa)
- CysE, Serine acetyltransferase (COG1045; EC 2.3.1.30): B9H00_RS01695 (WP_236944330.1, 280 aa), B9H00_RS08590 (WP_086900313.1, 226 aa), B9H00_RS15665 (WP_086901434.1, 312 aa)
- CysK, Cysteine synthase (COG0031; EC 2.5.1.47): B9H00_RS00805 (WP_086899051.1, 298 aa), B9H00_RS08585 (WP_086900312.1, 303 aa), B9H00_RS14645 (WP_086901275.1, 322 aa)
Not found in this genome: MET3 (COG2046), CysC (COG0529)
